Clusters of the STRING functional association network
Organism: Staphylococcus succinus

Mixed, incl. Zinc-binding dehydrogenase, and Asp23 family, cell envelope-related function: BU064_02560, BU064_02555, BU064_02550, GCA_001902315_02629, amaP, BU064_02535, BU064_02530
Mixed, incl. Alditol metabolic process, and Phosphoric diester hydrolase activity: BU064_07095, BU064_07065, gpsA, plsY, hfq, miaA, BU064_02110, BU064_02115, glpK, BU064_02125, BU064_02130, BU064_02135, plsX, BU064_04985, BU064_06135, BU064_10700, dhaL, BU064_10690, GCA_001902315_01881, BU064_04725, BU064_01875, BU064_10740, BU064_10745, BU064_08180, dhaL-2
Alditol metabolic process, and Carboxypeptidase: hfq, miaA, BU064_02110, BU064_02115, glpK, BU064_02125, BU064_02130, BU064_02135, BU064_10700, dhaL, BU064_10690, GCA_001902315_01881, BU064_08180, dhaL-2
Mixed, incl. Alditol phosphate metabolic process, and Stress response: hfq, miaA, BU064_02110, BU064_02115, glpK, BU064_02125
Glycerone kinase activity: BU064_10700, dhaL, BU064_10690, BU064_08180, dhaL-2
Phosphoric diester hydrolase activity: BU064_07065, BU064_04985, BU064_06135, BU064_04725, BU064_01875
Phosphotransferase system, and Starch and sucrose metabolism: BU064_07090, BU064_07610, BU064_09990, ptsP, BU064_11530, nagA, BU064_04770, BU064_03650, BU064_03655, treR, treC, BU064_08210, BU064_10255, GCA_001902315_01834, BU064_05385, GCA_001902315_02002, GCA_001902315_02003, GCA_001902315_02004, BU064_04670, BU064_12750, nagB-2, manA, BU064_04060, BU064_01835, nanE, BU064_10775, BU064_10780, nanA, BU064_10790, BU064_06985, BU064_12700, BU064_06795, BU064_06790, BU064_05275, BU064_05270, murQ, BU064_05260, BU064_05255
Phosphotransferase system, and Starch and sucrose metabolism: BU064_07090, BU064_07610, BU064_09990, ptsP, BU064_11530, nagA, BU064_04770, BU064_03650, BU064_03655, treR, treC, BU064_08210, BU064_10255, GCA_001902315_01834, BU064_05385, GCA_001902315_02002, GCA_001902315_02003, GCA_001902315_02004, BU064_04670, BU064_12750, nagB-2, manA, BU064_04060, BU064_01835, BU064_06985, BU064_12700, BU064_06795, BU064_06790, BU064_05275, BU064_05270, murQ, BU064_05260, BU064_05255
Phosphotransferase system, and PRD domain: BU064_07090, BU064_07610, BU064_09990, ptsP, BU064_11530, BU064_04770, BU064_03655, treR, treC, BU064_08210, GCA_001902315_01834, BU064_05385, GCA_001902315_02002, GCA_001902315_02003, GCA_001902315_02004, BU064_04670, BU064_12750, BU064_04060, BU064_01835, BU064_06985, BU064_12700, BU064_06790
Phosphotransferase system, and ROK family: BU064_07090, BU064_07610, ptsP, BU064_11530, BU064_04770, BU064_03655, GCA_001902315_01834, BU064_04670, BU064_12750, BU064_04060, BU064_01835, BU064_06985, BU064_06790
Phosphotransferase system: ptsP, BU064_11530, BU064_04770, GCA_001902315_01834, BU064_01835, BU064_06985
Mixed, incl. Amylase activity, and Sucrose metabolic process: treR, treC, BU064_08210, BU064_05385, BU064_12700
SIS domain, and Phosphotransferase system, EIIB: BU064_06795, BU064_05275, BU064_05270, murQ, BU064_05260
N-acetylneuraminate metabolic process, and Hexokinase activity: nanE, BU064_10775, BU064_10780, nanA, BU064_10790
Pentose phosphate pathway, and Glycolysis: fba, BU064_05690, BU064_13205, pfkA, pyk, gap, BU064_03370, BU064_04595, zwf, tkt, BU064_05830, BU064_07480, pgi, eno, gpmI, tpiA, pgk, gap-2, pfkB, galU-2, prs, glmU, BU064_02335, BU064_08750, BU064_07780, BU064_06090, BU064_06100, gpmA, BU064_06990, BU064_08190, BU064_08185, rpiB, BU064_06860, rpiA, BU064_09200
Glycolytic process, and NADPH regeneration: fba, BU064_05690, BU064_13205, pfkA, pyk, gap, BU064_03370, BU064_04595, zwf, tkt, BU064_05830, pgi, eno, gpmI, tpiA, pgk, gap-2, BU064_02335, BU064_07780, BU064_06090, BU064_06100, gpmA, BU064_06860, rpiA, BU064_09200
Glycolytic process, and NADPH regeneration: fba, BU064_05690, BU064_13205, pfkA, pyk, gap, BU064_04595, zwf, tkt, BU064_05830, pgi, eno, gpmI, tpiA, pgk, gap-2, BU064_02335, BU064_07780, gpmA, rpiA
Glycolytic process, and Glyceraldehyde 3-phosphate dehydrogenase, NAD binding domain: fba, BU064_13205, pfkA, pyk, gap, tkt, pgi, tpiA, pgk, gap-2, BU064_07780
Glycolysis, and Pentose shunt: BU064_13205, pfkA, pyk, tkt, pgi, BU064_07780
Protein transport: yidC, secF, BU064_00350, secE, secY
Glyceraldehyde 3-phosphate dehydrogenase, NAD binding domain, and Fructose-bisphosphate aldolase class-II: fba, gap, tpiA, pgk, gap-2
NADPH regeneration: BU064_05690, BU064_04595, zwf, BU064_05830, rpiA
Lactose metabolic process, and DeoR C terminal sensor domain: pfkB, BU064_08750, BU064_06990, BU064_08190, BU064_08185, rpiB
Mixed, incl. Glucuronate catabolic process, and pfkB family carbohydrate kinase: BU064_01300, uxuA, uxaC, BU064_01285, BU064_01280, BU064_01275, BU064_10260, GCA_001902315_02061, BU064_07345, BU064_07340
Glucuronate catabolic process, and pfkB family carbohydrate kinase: BU064_01300, uxuA, uxaC, BU064_01285, BU064_01280
Mixed, incl. tRNA thio-modification, and Sucrose metabolic process: BU064_02830, BU064_02835, BU064_02840, BU064_02845, BU064_02850
Import across plasma membrane, and Zinc-binding dehydrogenase: BU064_09560, BU064_09555, BU064_09550, GCA_001902315_01830, GCA_001902315_01831, GCA_001902315_01832, GCA_001902315_01833, GCA_001902315_01835, GCA_001902315_02007, GCA_001902315_02008, GCA_001902315_02009, GCA_001902315_02010, GCA_001902315_02011, GCA_001902315_02012, GCA_001902315_02013, BU064_04100, BU064_04095, BU064_04090, BU064_04085, budA
Phosphoenolpyruvate-dependent sugar phosphotransferase system, EIIA 2, and PTS system, Lactose/Cellobiose specific IIB subunit: BU064_09560, BU064_09555, BU064_09550, GCA_001902315_02007, GCA_001902315_02008, GCA_001902315_02009, GCA_001902315_02010, GCA_001902315_02011, GCA_001902315_02012, GCA_001902315_02013, BU064_04100, BU064_04095, BU064_04090, BU064_04085, budA
Phosphoenolpyruvate-dependent sugar phosphotransferase system, EIIA 2, and Polyol transmembrane transport: GCA_001902315_02007, GCA_001902315_02010, GCA_001902315_02011, GCA_001902315_02012, GCA_001902315_02013
PTS system, Lactose/Cellobiose specific IIB subunit, and PTS system sugar-specific permease component: BU064_09560, BU064_09555, BU064_09550, BU064_04100, BU064_04095, BU064_04090, BU064_04085
Fructose and mannose metabolism: GCA_001902315_01830, GCA_001902315_01831, GCA_001902315_01832, GCA_001902315_01833, GCA_001902315_01835
Mixed, incl. D-ribose metabolic process, and Periplasmic binding protein domain: rbsK, BU064_11975, rbsC, BU064_11985, rbsD, BU064_11995, BU064_00760, BU064_00755, BU064_00750, rbsK-2, BU064_00740
Carbohydrate binding, and Monosaccharide transmembrane transport: BU064_11975, rbsC, BU064_11985, rbsD, BU064_11995
Mixed, incl. Ribosomal small subunit biogenesis, and tRNA pseudouridine synthesis: BU064_02270, truB, rbfA, infB, BU064_10500, BU064_10505, rimP, rseP, BU064_12465, BU064_12460, frr, pyrH
Mixed, incl. Ribokinase activity, and NADPH-dependent FMN reductase: BU064_00760, BU064_00755, BU064_00750, rbsK-2, BU064_00740
Mixed, incl. Ribosomal small subunit biogenesis, and tRNA pseudouridine synthesis: BU064_02270, truB, rbfA, infB, BU064_10500, BU064_10505, rimP
Mixed, incl. Xylose isomerase-like TIM barrel, and Oxidoreductase family, C-terminal alpha/beta domain: BU064_01335, BU064_04505, BU064_07665, BU064_07670, BU064_07675, BU064_07680, BU064_03630, BU064_03635, BU064_03640, BU064_03645, BU064_03760, BU064_08785, iolG, BU064_08775, iolE, iolC, iolB, mmsA, BU064_08745, BU064_08740, iolD, BU064_05960, BU064_05965, BU064_05970, BU064_08290, BU064_08295, BU064_09140
Xylose isomerase-like TIM barrel, and Oxidoreductase family, C-terminal alpha/beta domain: BU064_07665, BU064_07670, BU064_07675, BU064_07680, BU064_03630, BU064_03635, BU064_03640, BU064_03645, BU064_08785, iolG, BU064_08775, iolE, iolC, iolB, mmsA, BU064_08745, BU064_08740, iolD, BU064_05960, BU064_05965, BU064_05970
Inositol phosphate metabolism, and Biosynthesis of siderophore group nonribosomal peptides: BU064_08785, iolG, BU064_08775, iolE, iolC, iolB, mmsA, BU064_08745, BU064_08740, iolD, BU064_05960, BU064_05965, BU064_05970
Inositol metabolic process, and Xylose isomerase-like TIM barrel: iolE, iolC, iolB, BU064_08745, BU064_08740, iolD
